1354300.3 (emmamglass/ProbioticsAndWomensHealth): Limonene and pinene degradation
Organism: Peptoniphilus mikwangii
5 reactions and 4 genes.
The model file names no subsystems; reactions are grouped by the subsystem or pathway that their identifiers have in BiGG, VMH, KEGG or MetaCyc, so a group may be only a fragment of its pathway.
Identifiers like bmur:ABE28_004470 are KEGG genes, often of other species, which seem to stand in for this genome's matching genes.

reaction | equation | compartment | EC | gene rule | PMID
cis-2-Methyl-5-isopropylhexa-2,5-dienoyl-CoA hydro-lyase | cis-2-Methyl-5-isopropylhexa-2,5-dienoyl-CoA + H2O ⇌ 3-Hydroxy-2,6-dimethyl-5-methylene-heptanoyl-CoA | cytosol | 4.2.1.17 | bmur:ABE28_004470 | -
trans-2-Methyl-5-isopropylhexa-2,5-dienoyl-CoA hydro-lyase | trans-2-Methyl-5-isopropylhexa-2,5-dienoyl-CoA + H2O ⇌ 3-Hydroxy-2,6-dimethyl-5-methylene-heptanoyl-CoA | cytosol | 4.2.1.17 | bmur:ABE28_004470 | -
4-isopropenyl-7-methyloxepan-2-one lactonohydrolase | (4S,7R)-4-Isopropenyl-7-methyl-2-oxo-oxepanone + H2O → (3S)-6-Hydroxy-3-isopropenyl-heptanoate + H+ | cytosol | 3.1.1.83 | geq:CG018_05020 | -
Perillyl-alcohol:NAD+ oxidoreductase | Perillyl alcohol + NAD ⇌ Perillaldehyde + NADH + H+ | cytosol | 1.1.1.144 | ag:AAC25032 | -
Aldehyde:NAD+ oxidoreductase | H2O + NAD + Perillaldehyde ⇌ Perillic acid + NADH + 2 H+ | cytosol | 1.2.1.3 | faa:HMPREF0389_01027 | -